Carbapenem biosynthesis - Variovorax paradoxus B4
KEGG pathway vpd00332
Organism: Variovorax paradoxus B4 (Prokaryotes > Bacteria > Betaproteobacteria > Variovorax)
Projected from a reference pathway through KEGG orthologs, so not all of it need apply to this organism.
Class: Metabolism > Biosynthesis of other secondary metabolites

Carbapenems are broad-spectrum beta-lactam antibiotics, which are often considered as the antibiotics of last resort. A naturally occurring carbapenem, thienamycin, was first discovered in Streptomyces cattleya. This diagram shows how a simple carbapenem, carbapenem-3-carboxylate, is synthesized from malonyl-CoA and pyrroline-5-carboxylate. For structurally complex carbapenems, such as thienamycin, olivanic acid, epi-thienamycin and carbapenems of the OA-6129 group, uncertainty remains about the mechanism and timing for the inversion of the C-5 carbapenam bridgehead, the desaturation of the C-2/C-3 bond and the attachment of the C-2 and C-6 side chains.

## Reactions
L-Glutamate => L-Glutamyl 5-phosphate. ATP + L-Glutamate <=> ADP + L-Glutamyl 5-phosphate (R00239, EC 2.7.2.11). Catalysed by glutamate 5-kinase: proB (VAPA_1c43720).
L-Glutamyl 5-phosphate => L-Glutamate 5-semialdehyde. L-Glutamate 5-semialdehyde + Orthophosphate + NADP+ <=> L-Glutamyl 5-phosphate + NADPH + H+ (R03313, EC 1.2.1.41). Catalysed by glutamate-5-semialdehyde dehydrogenase: proA (VAPA_1c05050).
